Organism: Diaminobutyricimonas LJ205, genome GCF_009755725.1 (Actinomycetota); 7 of 16 orthologous groups of one pathway present.

- RpoA, DNA-directed RNA polymerase, alpha subunit/40 kD subunit (COG0202): GO591_RS12820 (WP_157157177.1, 329 aa)
- RpoB, DNA-directed RNA polymerase, beta subunit/140 kD subunit (COG0085): GO591_RS13115 (WP_157157229.1, 1160 aa)
- RpoC, DNA-directed RNA polymerase, beta' subunit/160 kD subunit (COG0086): GO591_RS13110 (WP_157157228.1, 1281 aa)
- RpoD, DNA-directed RNA polymerase, sigma subunit (sigma70/sigma32) (COG0568): GO591_RS07165 (WP_157156189.1, 310 aa), GO591_RS07425 (WP_157156235.1, 424 aa)
- RpoE, DNA-directed RNA polymerase specialized sigma subunit, sigma24 family (COG1595): GO591_RS01860 (WP_232466237.1, 165 aa), GO591_RS03245 (WP_157155496.1, 208 aa), GO591_RS03440 (WP_157155531.1, 180 aa), GO591_RS04275 (WP_157155674.1, 168 aa), GO591_RS05945 (WP_157155975.1, 158 aa), GO591_RS11345 (WP_157156916.1, 307 aa), GO591_RS12350 (WP_232466173.1, 191 aa), GO591_RS14520 (WP_157157473.1, 295 aa), GO591_RS14935 (WP_198295493.1, 297 aa), GO591_RS15265 (WP_157157608.1, 171 aa)
- RpoZ, DNA-directed RNA polymerase, subunit K/omega (COG1758): GO591_RS06620 (WP_157156092.1, 85 aa)
- FliA, DNA-directed RNA polymerase specialized sigma subunit (COG1191): GO591_RS10800 (WP_157156830.1, 275 aa)
Not found in this genome: RpoE (COG3343), RpoEps (COG5503), RpoF (COG1460), RpoN (COG1508), RPB5 (COG2012), RPB7 (COG1095), RPB9 (COG1594), RPB11 (COG1761), RPC10 (COG1996)

Pathway or system: RNA polymerase.
